A KEGG organism pathway
Organism: Polaribacter vadi (Prokaryotes > Bacteria > Bacteroidota > Polaribacter)
Projected from a reference pathway through KEGG orthologs, so not all of it need apply to this organism.

## Reactions
  Acetyl-CoA <=> Acetoacetyl-CoA. 2 Acetyl-CoA <=> CoA + Acetoacetyl-CoA (R00238, EC 2.3.1.9). Catalysed by acetyl-CoA C-acetyltransferase: LPB03_04645.
  (S)-3-Hydroxy-3-methylglutaryl-CoA => Acetoacetate + Acetyl-CoA. (S)-3-Hydroxy-3-methylglutaryl-CoA <=> Acetyl-CoA + Acetoacetate (R01360, EC 4.1.3.4). Catalysed by hydroxymethylglutaryl-CoA lyase: LPB03_02620.
  Succinate semialdehyde => Succinate. Succinate semialdehyde + NAD+ + H2O <=> Succinate + NADH + H+ (R00713, EC 1.2.1.16). Catalysed by succinate-semialdehyde dehydrogenase / glutarate-semialdehyde dehydrogenase: LPB03_06070, LPB03_15920.
  Succinate semialdehyde => Succinate. Succinate semialdehyde + NADP+ + H2O <=> Succinate + NADPH + H+ (R00714, EC 1.2.1.16, 1.2.1.79). Catalysed by succinate-semialdehyde dehydrogenase / glutarate-semialdehyde dehydrogenase: LPB03_06070, LPB03_15920.
  Acetoacetate <=> Acetoacetyl-CoA. Succinyl-CoA + Acetoacetate <=> Succinate + Acetoacetyl-CoA (R00410, EC 2.8.3.5). Catalysed by 3-oxoacid CoA-transferase subunit A: LPB03_13050; 3-oxoacid CoA-transferase subunit B: LPB03_13060.
  Succinate <=> Fumarate. Quinone + Succinate <=> Hydroquinone + Fumarate (R02164, EC 1.3.5.1). Catalysed by succinate dehydrogenase flavoprotein subunit: sdhA (LPB03_11385); succinate dehydrogenase iron-sulfur subunit: LPB03_11390; succinate dehydrogenase cytochrome b subunit: LPB03_11380.
  Pyruvate => (S)-2-Acetolactate. (S)-2-Acetolactate + CO2 <=> 2 Pyruvate (R00226, EC 2.2.1.6). Catalysed by acetolactate synthase I/II/III large subunit: LPB03_09355; acetolactate synthase I/III small subunit: LPB03_09350.
  Crotonoyl-CoA => Butanoyl-CoA. Butanoyl-CoA + NAD+ <=> Crotonoyl-CoA + NADH + H+ (R01171, EC 1.3.1.44). Catalysed by enoyl-[acyl-carrier protein] reductase / trans-2-enoyl-CoA reductase (NAD+): LPB03_05870.
  Crotonoyl-CoA <=> (S)-3-Hydroxybutanoyl-CoA. (S)-3-Hydroxybutanoyl-CoA <=> Crotonoyl-CoA + H2O (R03026, EC 4.2.1.150). Catalysed by short-chain-enoyl-CoA hydratase: LPB03_12550.
  (S)-3-Hydroxybutanoyl-CoA <=> Acetoacetyl-CoA. (S)-3-Hydroxybutanoyl-CoA + NAD+ <=> Acetoacetyl-CoA + NADH + H+ (R01975, EC 1.1.1.35). Catalysed by 3-hydroxyacyl-CoA dehydrogenase: LPB03_05515.
  (S)-3-Hydroxybutanoyl-CoA <=> Acetoacetyl-CoA. (S)-3-Hydroxybutanoyl-CoA + NADP+ <=> Acetoacetyl-CoA + NADPH + H+ (R01976, EC 1.1.1.157). Catalysed by 3-hydroxybutyryl-CoA dehydrogenase: LPB03_02665.

Name of this pathway: Butanoate metabolism - Polaribacter vadi
KEGG pathway pob00650
Class: Metabolism > Carbohydrate metabolism
